Organism: Thermococcus profundus. Proteins placed by automatic annotation (unreviewed entries).

Sub-pathway: S-methyl-5-thio-alpha-D-ribose 1-phosphate from S-methyl-5'-thioadenosine (phosphorylase route)
Step 1 of 1: S-methyl-5'-thioadenosine phosphorylase (EC 2.4.2.28). Genes: mtnP (A3L09_00780, A0A2Z2MD45)
  S-methyl-5'-thioadenosine + phosphate = 5-(methylsulfanyl)-alpha-D-ribose 1-phosphate + adenine [RHEA:11852]

Pathway: L-methionine biosynthesis via salvage pathway (amino-acid biosynthesis) in Thermococcus profundus.
